Sulfur metabolism - Kwoniella botswanensis
KEGG pathway kbo00920
Organism: Kwoniella botswanensis (Eukaryotes > Fungi > Basidiomycetes > Tremellomycetes)
Genes are placed on KEGG's reference pathway by orthology. The organism may not use every step.
Only part of this genome's gene assignments is listed here.
Class: Metabolism > Energy metabolism

Sulfur is an essential element for life and the metabolism of organic sulfur compounds plays an important role in the global sulfur cycle. Sulfur occurs in various oxidation states ranging from +6 in sulfate to -2 in sulfide (H2S). Sulfate reduction can occur in both an energy consuming assimilatory pathway and an energy producing dissimilatory pathway. The assimilatory pathway, which is found in a wide range of organisms, produces reduced sulfur compounds for the biosynthesis of S-containing amino acids and does not lead to direct excretion of sulfide. In the dissimilatory pathway, which is restricted to obligatory anaerobic bacterial and archaeal lineages, sulfate (or sulfur) is the terminal electron acceptor of the respiratory chain producing large quantities of inorganic sulfide. Both pathways start from the activation of sulfate by reaction with ATP to form adenylyl sulfate (APS). In the assimilatory pathway APS is converted to 3'-phosphoadenylyl sulfate (PAPS) and then reduced to sulfite, and sulfite is further reduced to sulfide by the assimilatory sulfite reductase. In the dissimilatory pathway APS is directly reduced to sulfite, and sulfite is further reduced to sulfide by the dissimilatory sulfite reductase. The capacity for oxidation of sulfur is quite widespread among bacteria and archaea, comprising phototrophs and chemolithoautotrophs. The SOX (sulfur-oxidation) system is a well-known sulfur oxidation pathway and is found in both photosynthetic and non-photosynthetic sulfur-oxidizing bacteria. Green sulfur bacteria and purple sulfur bacteria carry out anoxygenic photosynthesis with reduced sulfur compounds such as sulfide and elemental sulfur, as well as thiosulfate (in some species with the SOX system), as the electron donor for photoautotrophic growth. In some chemolithoautotrophic sulfur oxidizers (such as Thiobacillus denitrificans), it has been suggested that dissimilatory sulfur reduction enzymes operate in the reverse direction, forming a sulfur oxidation pathway from sulfite to APS and then to sulfate.

## Reactions
- Sulfate <=> Adenylyl sulfate. ATP + Sulfate <=> Diphosphate + Adenylyl sulfate (R00529, EC 2.7.7.4). Catalysed by sulfate adenylyltransferase: L199_005222 (90016206).
- Adenylyl sulfate => 3'-Phosphoadenylyl sulfate. ATP + Adenylyl sulfate <=> ADP + 3'-Phosphoadenylyl sulfate (R00509, EC 2.7.1.25). Catalysed by adenylylsulfate kinase: L199_006261 (90017245).
- Sulfite <=> Hydrogen sulfide. Hydrogen sulfide + 3 NADP+ + 3 H2O <=> Sulfite + 3 NADPH + 3 H+ (R00858, EC 1.8.1.2). Catalysed by sulfite reductase (NADPH) hemoprotein beta-component: L199_005054 (90016038).
- O-Acetyl-L-serine + Hydrogen sulfide => L-Cysteine. O-Acetyl-L-serine + Hydrogen sulfide <=> L-Cysteine + Acetate (R00897, EC 2.5.1.47). Catalysed by cysteine synthase: L199_004331 (90015315).
- 3'-Phosphoadenylyl sulfate => Adenylyl sulfate. 3'-Phosphoadenylyl sulfate + H2O <=> Adenylyl sulfate + Orthophosphate (R00508, EC 3.1.3.7). Catalysed by 3'(2'), 5'-bisphosphate nucleotidase: L199_005786 (90016770).
- Hydrogen sulfide => S-Sulfanylglutathione. Hydrogen sulfide + Glutathione + Quinone <=> S-Sulfanylglutathione + Hydroquinone (R11929, EC 1.8.5.8). Catalysed by eukaryotic sulfide quinone oxidoreductase: L199_002829 (90013815).
